A KEGG organism pathway
Organism: Bordetella avium (Prokaryotes > Bacteria > Betaproteobacteria > Bordetella)
Projected from a reference pathway through KEGG orthologs, so not all of it need apply to this organism.

## Reactions
- Palmitoyl-CoA => Hexadecanoic acid. Palmitoyl-CoA + H2O <=> CoA + Hexadecanoic acid (R01274, EC 3.1.2.2, 3.1.2.-). Catalysed by acyl-CoA thioesterase I: BAV1968; acyl-CoA thioesterase: BAV2862.
- Stearoyl-CoA => Oleoyl-CoA. Stearoyl-CoA + 2 Ferrocytochrome b5 + Oxygen + 2 H+ <=> Oleoyl-CoA + 2 Ferricytochrome b5 + 2 H2O (R02222, EC 1.14.19.1). Catalysed by stearoyl-CoA desaturase (Delta-9 desaturase): BAV1416.
- Palmitoyl-CoA => Palmitoleoyl-CoA. Palmitoyl-CoA + 2 Ferrocytochrome b5 + Oxygen + 2 H+ <=> Palmitoleoyl-CoA + 2 Ferricytochrome b5 + 2 H2O (R12173, EC 1.14.19.1). Catalysed by stearoyl-CoA desaturase (Delta-9 desaturase): BAV1416.

## Compounds on the reference map, across all species
Palmitoyl-CoA; Arachidonate; Hexadecanoic acid; Stearoyl-CoA; Oleoyl-CoA; (9Z)-Octadecenoic acid; Oleoyl-[acyl-carrier protein]; Octadecanoic acid; Linoleate; Eicosanoyl-CoA; Linoleoyl-CoA; Arachidonyl-CoA; gamma-Linolenoyl-CoA; Dihomo-gamma-linolenate; 8,11,14-Eicosatrienoyl-CoA; Octadecanoyl-[acyl-carrier protein]; Hexadecanoyl-[acp]; Icosanoic acid; (6Z,9Z,12Z)-Octadecatrienoic acid; (9Z,12Z,15Z)-Octadecatrienoic acid; (5Z,8Z,11Z,14Z,17Z)-Icosapentaenoic acid; (4Z,7Z,10Z,13Z,16Z,19Z)-Docosahexaenoic acid; Docosanoic acid; Erucic acid; Tetracosanoic acid; (15Z)-Tetracosenoic acid; Linoleoyl-[acyl-carrier protein]; alpha-Linolenoyl-ACP; (9Z,12Z,15Z)-Octadecatrienoyl-CoA; (6Z,9Z,12Z,15Z)-Octadecatetraenoyl-CoA; (8Z,11Z,14Z,17Z)-Icosatetraenoyl-CoA; (5Z,8Z,11Z,14Z,17Z)-Icosapentaenoyl-CoA; (7Z,10Z,13Z,16Z,19Z)-Docosapentaenoyl-CoA; (9Z,12Z,15Z,18Z,21Z)-Tetracosapentaenoyl-CoA; (6Z,9Z,12Z,15Z,18Z,21Z)-Tetracosahexaenoyl-CoA; (4Z,7Z,10Z,13Z,16Z,19Z)-Docosahexaenoyl-CoA; (7Z,10Z,13Z,16Z)-Docosatetraenoyl-CoA; (9Z,12Z,15Z,18Z)-Tetracosatetraenoyl-CoA; (6Z,9Z,12Z,15Z,18Z)-Tetracosapentaenoyl-CoA; (4Z,7Z,10Z,13Z,16Z)-Docosapentaenoyl-CoA; (11Z,14Z,17Z)-Icosatrienoyl-CoA; (11Z,14Z)-Icosadienoyl-CoA; (7Z,10Z,13Z,16Z,19Z)-Docosapentaenoic acid; Icosatrienoic acid; Icosadienoic acid; Icosenoic acid; Adrenic acid; Docosanoyl-CoA; Tetracosanoyl-CoA; Icosenoyl-CoA; Docosenoyl-CoA; Tetracosenoyl-CoA; (13Z,16Z)-Docosadienoic acid; (13Z,16Z)-Docosadienoyl-CoA; Ximenoyl-CoA; Palmitoleoyl-CoA; Cerotoyl-CoA; Montanoyl-CoA; (6Z,9Z)-Octadecadienoyl-CoA; (8Z,11Z)-Icosadienoyl-CoA; (5Z,8Z,11Z)-Icosatrienoyl-CoA; (7Z,10Z,13Z)-Docosatrienoyl-CoA; Sapienoyl-CoA; cis-Vaccenoyl-CoA; Paullinoyl-CoA; (11Z,14Z,17Z,20Z,23Z)-Hexacosapentaenoyl-CoA; (13Z,16Z,19Z,22Z,25Z)-Octacosapentaenoyl-CoA; (8Z,11Z,14Z,17Z,20Z,23Z)-Hexacosahexaenoyl-CoA; (10Z,13Z,16Z,19Z,22Z,25Z)-Octacosahexaenoyl-CoA; (11Z,14Z,17Z,20Z)-Hexacosatetraenoyl-CoA; (13Z,16Z,19Z,22Z)-Octacosatetraenoyl-CoA; (8Z,11Z,14Z,17Z,20Z)-Hexacosapentaenoyl-CoA; (10Z,13Z,16Z,19Z,22Z)-Octacosapentaenoyl-CoA; (6Z,9Z)-Hexadecadienoyl-CoA

This pathway is Biosynthesis of unsaturated fatty acids - Bordetella avium.
KEGG pathway bav01040
Class: Metabolism > Lipid metabolism
